Organism: Caldicellulosiruptor changbaiensis. Proteins placed by automatic annotation (unreviewed entries).

Sub-pathway: D-glyceraldehyde 3-phosphate and acetaldehyde from 2-deoxy-alpha-D-ribose 1-phosphate
Step 2 of 2: deoxyribose-phosphate aldolase (EC 4.1.2.4). Genes: deoC (ELD05_09070, A0A3T0D6V8)
  2-deoxy-D-ribose 5-phosphate = D-glyceraldehyde 3-phosphate + acetaldehyde [RHEA:12821]

Pathway: 2-deoxy-D-ribose 1-phosphate degradation (carbohydrate degradation) in Caldicellulosiruptor changbaiensis.
